PpGpp biosynthesis in Paucilactobacillus vaccinostercus DSM 20634

Class: Purine metabolism. Proteins placed by automatic annotation (unreviewed entries).

Sub-pathway: ppGpp from GTP
Step 1 of 2: GTP diphosphokinase (EC 2.7.6.5). Genes: FC26_GL002051 (A0A0R2A606)
  GTP + ATP = guanosine 3'-diphosphate 5'-triphosphate + AMP [RHEA:22088]

Not placed at a step:
Other members. Genes: FC26_GL000948 (A0A0R2A035), FC26_GL000033 (A0A0R2A5B5), FC26_GL002378 (A0A0R2ADH9)
